Pathway: Carbon fixation pathways in prokaryotes - Staphylothermus marinus
KEGG pathway smr00720
Organism: Staphylothermus marinus (Prokaryotes > Archaea > Thermoproteota > Staphylothermus)
Genes are placed on KEGG's reference pathway by orthology. The organism may not use every step.
Class: Metabolism > Energy metabolism

Carbon fixation is an important pathway for autotrophs living in various environments. Plants and cyanobacteria fix CO2 as organic compounds using solar energy mainly by the reductive pentose phosphate cycle (also called Calvin cycle, Calvin-Benson cycle, or Calvin-Benson-Bassham cycle). There are, at least, five additional carbon fixation pathways known to exist in autotrophic bacteria and archaea, which differ in reducing compounds, energy source, and oxygen sensitivity of enzymes. (i) The reductive citric acid cycle (Arnon-Buchanan cycle) is found in microaerophiles and anaerobes, such as green sulfur bacteria. In one complete turn of this cycle, four molecules of CO2 are fixed by the enzymes that are sensitive to oxygen, resulting in the production of one molecule of oxaloacetate, which is itself an intermediate of the cycle. (ii) The reductive acetyl-CoA pathway (Wood-Ljungdahl pathway) is found in strictly anaerobic bacteria and archaea (Proteobacteria, Planctomycetes, Spirochaetes, and Euryarchaeota), some of which are methane-forming. A bifunctional enzyme, carbon monoxide dehydrogenase/acetyl-CoA synthase, catalyzes the reactions from CO2 to CO and from CO2 to a methyl group, and then to generate acetyl-CoA. (iii) The 3-hydroxypropionate bicycle is found in some green non-sulphur bacteria of the family Chloroflexaceae. In one complete turn of this bicycle, three molecules of bicarbonate are converted into one molecule of pyruvate. In addition, this bicycle provides the secondary benefit of useful intermediates for biosynthesis: acetyl-CoA, glyoxylate, and succinyl-CoA. (iv) The hydroxypropionate-hydroxybutyrate cycle is found in aerobic Crenarchaeota, Acidianus, Metallosphaera, and Sulfolobales. Some of the intermediates and the carboxylation reactions are the same as in the 3-hydroxypropionate bicycle. One complete turn of this cycle generates two molecules of acetyl-CoA, one of which is reutilized in the the cycle and the other is removed for cell material biosynthesis. (v) The dicarboxylate-hydroxybutyrate cycle was named after its intermediates: succinate (a kind of dicarboxylate) and hydroxybutyrate. This cycle has been found only in Ignicoccus hospitals, a strictly anaerobic hyperthermophilic archaea. Recent genome study suggests that this cycle may exist in Desulfurococcales (to which Ignicoccus belongs) and Thermoproteales (a taxon close to the origin of archaea). The first half of the cycle, from acetyl-CoA to succinate-CoA, corresponds to the reductive citric acid cycle and the latter half of the cycle, from succinate-CoA to two molecules of acetyl-CoA, corresponds to the hydroxypropionate-hydroxybutyrate cycle.

Reactions:
- Acetyl-CoA => Malonyl-CoA. ATP + Acetyl-CoA + HCO3- <=> ADP + Orthophosphate + Malonyl-CoA (R00742, EC 6.4.1.2). Catalysed by biotin carboxyl carrier protein: Smar_1427.
- Propanoyl-CoA => (S)-Methylmalonyl-CoA. ATP + Propanoyl-CoA + HCO3- <=> ADP + Orthophosphate + (S)-Methylmalonyl-CoA (R01859, EC 6.4.1.3). Catalysed by biotin carboxyl carrier protein: Smar_1427.
- Acetoacetyl-CoA => Acetyl-CoA. 2 Acetyl-CoA <=> CoA + Acetoacetyl-CoA (R00238, EC 2.3.1.9). Catalysed by acetyl-CoA C-acetyltransferase: Smar_1425.
- Acetyl-CoA => Pyruvate. 2 Reduced ferredoxin + Acetyl-CoA + CO2 + 2 H+ <=> 2 Oxidized ferredoxin + Pyruvate + CoA (R01196, EC 1.2.7.1, 1.2.7.11). Catalysed by pyruvate ferredoxin oxidoreductase alpha subunit: Smar_0998, Smar_1449; pyruvate ferredoxin oxidoreductase beta subunit: Smar_0997, Smar_1450; pyruvate ferredoxin oxidoreductase delta subunit: Smar_0999, Smar_1448; pyruvate ferredoxin oxidoreductase gamma subunit: Smar_1000, Smar_1447; 2-oxoglutarate/2-oxoacid ferredoxin oxidoreductase subunit alpha: Smar_1444; 2-oxoglutarate/2-oxoacid ferredoxin oxidoreductase subunit beta: Smar_1443.
- Pyruvate => Phosphoenolpyruvate. ATP + Pyruvate + H2O <=> AMP + Phosphoenolpyruvate + Orthophosphate (R00199, EC 2.7.9.2). Catalysed by pyruvate, water dikinase: Smar_0141.
- Pyruvate => Oxaloacetate. ATP + Pyruvate + HCO3- <=> ADP + Orthophosphate + Oxaloacetate (R00344, EC 6.4.1.1). Catalysed by pyruvate carboxylase subunit B: Smar_0341.
- Succinate => Succinyl-CoA. ATP + Succinate + CoA <=> ADP + Orthophosphate + Succinyl-CoA (R00405, EC 6.2.1.5). Catalysed by succinyl-CoA synthetase alpha subunit: Smar_0471; succinyl-CoA synthetase beta subunit: Smar_0470.
- Succinyl-CoA => 2-Oxoglutarate. 2 Reduced ferredoxin + Succinyl-CoA + CO2 + 2 H+ <=> 2 Oxidized ferredoxin + 2-Oxoglutarate + CoA (R01197, EC 1.2.7.11, 1.2.7.3). Catalysed by 2-oxoglutarate/2-oxoacid ferredoxin oxidoreductase subunit alpha: Smar_1444; 2-oxoglutarate/2-oxoacid ferredoxin oxidoreductase subunit beta: Smar_1443.

Compounds on the reference map, across all species:
CO2; Pyruvate; Acetyl-CoA; 2-Oxoglutarate; Acetate; Oxaloacetate; Succinate; Glyoxylate; Formate; Phosphoenolpyruvate; Malonyl-CoA; Succinyl-CoA; Propanoyl-CoA; Tetrahydrofolate; Fumarate; 5,10-Methylenetetrahydrofolate; (S)-Malate; Citrate; 3-Oxopropanoate; Acetyl phosphate; Succinate semialdehyde; 10-Formyltetrahydrofolate; CO; HCO3-; Isocitrate; Acetoacetyl-CoA; cis-Aconitate; 5-Methyltetrahydrofolate; 5,10-Methenyltetrahydrofolate; (3S)-Citryl-CoA; (S)-Methylmalonyl-CoA; Crotonoyl-CoA; Propenoyl-CoA; 4-Hydroxybutanoic acid; (3S)-Citramalyl-CoA; 3-Hydroxypropanoate; (S)-3-Hydroxybutanoyl-CoA; (R)-Methylmalonyl-CoA; L-Malyl-CoA; 3-Hydroxypropionyl-CoA; L-erythro-3-Methylmalyl-CoA; 2-Methylfumaryl-CoA; 4-Hydroxybutyryl-CoA; 3-Methylfumaryl-CoA

Related pathways:
- Carbon fixation by Calvin cycle
